# Biotin metabolism - Leishmania enriettii
KEGG pathway lenr00780
Organism: Leishmania enriettii (Eukaryotes > Protists > Euglenozoa > Kinetoplasts)
Derived from the reference map by orthology, which does not show that the pathway is active here.
Class: Metabolism > Metabolism of cofactors and vitamins

## Reactions
- Malonyl-[acp] methyl ester => 3-Ketoglutaryl-[acp] methyl ester. Malonyl-[acp] methyl ester + Malonyl-[acyl-carrier protein] <=> 3-Ketoglutaryl-[acp] methyl ester + CO2 + Acyl-carrier protein (R10115, EC 2.3.1.179). Catalysed by 3-oxoacyl-[acyl-carrier-protein] synthase II: CUR178_02048 (94169321).
- 3-Ketoglutaryl-[acp] methyl ester => 3-Hydroxyglutaryl-[acp] methyl ester. 3-Ketoglutaryl-[acp] methyl ester + NADPH + H+ <=> 3-Hydroxyglutaryl-[acp] methyl ester + NADP+ (R10116, EC 1.1.1.100). Catalysed by 3-oxoacyl-[acyl-carrier protein] reductase: CUR178_03729 (94170968).
- Glutaryl-[acp] methyl ester => 3-Ketopimeloyl-[acp] methyl ester. Glutaryl-[acp] methyl ester + Malonyl-[acyl-carrier protein] <=> 3-Ketopimeloyl-[acp] methyl ester + CO2 + Acyl-carrier protein (R10119, EC 2.3.1.179). Catalysed by 3-oxoacyl-[acyl-carrier-protein] synthase II: CUR178_02048.
- 3-Ketopimeloyl-[acp] methyl ester => 3-Hydroxypimeloyl-[acp] methyl ester. 3-Ketopimeloyl-[acp] methyl ester + NADPH + H+ <=> 3-Hydroxypimeloyl-[acp] methyl ester + NADP+ (R10120, EC 1.1.1.100). Catalysed by 3-oxoacyl-[acyl-carrier protein] reductase: CUR178_03729.
- Biotin => Biotinyl-5'-AMP. ATP + Biotin <=> Diphosphate + Biotinyl-5'-AMP (R01074, EC 6.3.4.15). Catalysed by BirA family transcriptional regulator, biotin operon repressor / biotin---[acetyl-CoA-carboxylase] ligase: CUR178_02663 (94169928).
- Biotinyl-5'-AMP => Holo-[carboxylase]. Biotinyl-5'-AMP + Apo-[carboxylase] <=> AMP + Holo-[carboxylase] (R05145, EC 6.3.4.15). Catalysed by BirA family transcriptional regulator, biotin operon repressor / biotin---[acetyl-CoA-carboxylase] ligase: CUR178_02663.
